A KEGG organism pathway
Organism: Geosporobacter ferrireducens (Prokaryotes > Bacteria > Clostridia > Geosporobacter)
The steps and any description are KEGG's general ones. This genome's genes are matched to them by orthology.

Genes:
- Gferi_03955: hypothetical protein [K01779; EC 5.1.1.13]

This pathway is Nonribosomal peptide structures - Geosporobacter ferrireducens.
KEGG pathway gfe01054
Class: Metabolism > Metabolism of terpenoids and polyketides
